Cyanoamino acid metabolism - Roseburia rectibacter
KEGG pathway rrk00460
Organism: Roseburia rectibacter (Prokaryotes > Bacteria > Clostridia > Roseburia)
Derived from the reference map by orthology, which does not show that the pathway is active here.
Class: Metabolism > Metabolism of other amino acids

Reactions:
* L-Aspartate => L-Asparagine. ATP + L-Aspartate + Ammonia <=> AMP + Diphosphate + L-Asparagine (R00483, EC 6.3.1.1). Catalysed by aspartate--ammonia ligase: asnA (H8S51_012635).
* L-Asparagine => L-Aspartate. L-Asparagine + H2O <=> L-Aspartate + Ammonia (R00485, EC 3.5.1.1). Catalysed by L-asparaginase: H8S51_008055.
* Dhurrin => (S)-4-Hydroxymandelonitrile. Dhurrin + H2O <=> (S)-4-Hydroxymandelonitrile + beta-D-Glucose (R10035, EC 3.2.1.21). Catalysed by beta-glucosidase: H8S51_007780, H8S51_013550, H8S51_014980, H8S51_015130, H8S51_017675, H8S51_017805, H8S51_017810, H8S51_000560; beta-glucosidase: H8S51_013920, H8S51_015025.
* Glycine <=> L-Serine. 5,10-Methylenetetrahydrofolate + Glycine + H2O <=> Tetrahydrofolate + L-Serine (R00945, EC 2.1.2.1). Catalysed by glycine hydroxymethyltransferase: H8S51_014805.
* Prunasin => Mandelonitrile. Prunasin + H2O <=> Mandelonitrile + D-Glucose (R02558, EC 3.2.1.21). Catalysed by beta-glucosidase: H8S51_007780, H8S51_013550, H8S51_014980, H8S51_015130, H8S51_017675, H8S51_017805, H8S51_017810, H8S51_000560; beta-glucosidase: H8S51_013920, H8S51_015025.
* Amygdalin => Prunasin. Prunasin + D-Glucose <=> Amygdalin + H2O (R02985, EC 3.2.1.21). Catalysed by beta-glucosidase: H8S51_007780, H8S51_013550, H8S51_014980, H8S51_015130, H8S51_017675, H8S51_017805, H8S51_017810, H8S51_000560; beta-glucosidase: H8S51_013920, H8S51_015025.
* Lotaustralin => (2R)-2-Hydroxy-2-methylbutanenitrile. Lotaustralin + H2O <=> (2R)-2-Hydroxy-2-methylbutanenitrile + beta-D-Glucose (R10039, EC 3.2.1.21). Catalysed by beta-glucosidase: H8S51_007780, H8S51_013550, H8S51_014980, H8S51_015130, H8S51_017675, H8S51_017805, H8S51_017810, H8S51_000560; beta-glucosidase: H8S51_013920, H8S51_015025.
* Linamarin => Acetone cyanohydrin. Linamarin + H2O <=> Acetone cyanohydrin + beta-D-Glucose (R10040, EC 3.2.1.21). Catalysed by beta-glucosidase: H8S51_007780, H8S51_013550, H8S51_014980, H8S51_015130, H8S51_017675, H8S51_017805, H8S51_017810, H8S51_000560; beta-glucosidase: H8S51_013920, H8S51_015025.
